# LOC103864922 targets (part 4 of 4)

Organism: Brassica rapa
Source: PlantRegMap

Genes with the motif in their promoter, continued:
LOC103864176, LOC103864191, LOC103864194, LOC103864195, LOC103864199, LOC103864208, LOC103864213, LOC103864225, LOC103864229, LOC103864235, LOC103864247, LOC103864250, LOC103864251, LOC103864257, LOC103864268, LOC103864280, LOC103864286, LOC103864294, LOC103864298, LOC103864315, LOC103864317, LOC103864319, LOC103864327, LOC103864335, LOC103864336,
LOC103864337, LOC103864353, LOC103864355, LOC103864365, LOC103864372, LOC103864377, LOC103864381, LOC103864399, LOC103864403, LOC103864445, LOC103864454, LOC103864470, LOC103864471, LOC103864488, LOC103864492, LOC103864497, LOC103864498, LOC103864508, LOC103864513, LOC103864551, LOC103864556, LOC103864558, LOC103864578, LOC103864588, LOC103864599,
LOC103864603, LOC103864615, LOC103864620, LOC103864622, LOC103864637, LOC103864639, LOC103864653, LOC103864667, LOC103864668, LOC103864677, LOC103864682, LOC103864726, LOC103864734, LOC103864736, LOC103864737, LOC103864742, LOC103864745, LOC103864746, LOC103864747, LOC103864763, LOC103864767, LOC103864768, LOC103864774, LOC103864780, LOC103864785,
LOC103864787, LOC103864791, LOC103864810, LOC103864812, LOC103864815, LOC103864833, LOC103864838, LOC103864842, LOC103864852, LOC103864862, LOC103864868, LOC103864875, LOC103864880, LOC103864921, LOC103864922, LOC103864936, LOC103864943, LOC103864948, LOC103864949, LOC103864952, LOC103864961, LOC103864972, LOC103864977, LOC103864982, LOC103864985,
LOC103865005, LOC103865039, LOC103865041, LOC103865054, LOC103865055, LOC103865057, LOC103865058, LOC103865065, LOC103865075, LOC103865087, LOC103865099, LOC103865105, LOC103865117, LOC103865120, LOC103865140, LOC103865144, LOC103865146, LOC103865148, LOC103865155, LOC103865157, LOC103865159, LOC103865160, LOC103865195, LOC103865196, LOC103865208,
LOC103865229, LOC103865234, LOC103865247, LOC103865252, LOC103865256, LOC103865258, LOC103865270, LOC103865286, LOC103865292, LOC103865294, LOC103865299, LOC103865315, LOC103865317, LOC103865321, LOC103865341, LOC103865365, LOC103865375, LOC103865401, LOC103865403, LOC103865414, LOC103865417, LOC103865425, LOC103865427, LOC103865433, LOC103865434,
LOC103865448, LOC103865449, LOC103865459, LOC103865463, LOC103865469, LOC103865471, LOC103865484, LOC103865487, LOC103865497, LOC103865504, LOC103865506, LOC103865508, LOC103865510, LOC103865511, LOC103865519, LOC103865531, LOC103865546, LOC103865551, LOC103865556, LOC103865561, LOC103865562, LOC103865563, LOC103865570, LOC103865578, LOC103865591,
LOC103865597, LOC103865609, LOC103865626, LOC103865636, LOC103865638, LOC103865650, LOC103865660, LOC103865674, LOC103865675, LOC103865684, LOC103865692, LOC103865694, LOC103865697, LOC103865703, LOC103865705, LOC103865707, LOC103865708, LOC103865715, LOC103865733, LOC103865737, LOC103865741, LOC103865751, LOC103865752, LOC103865753, LOC103865769,
LOC103865778, LOC103865785, LOC103865789, LOC103865791, LOC103865799, LOC103865803, LOC103865808, LOC103865809, LOC103865810, LOC103865813, LOC103865816, LOC103865822, LOC103865825, LOC103865857, LOC103865864, LOC103865883, LOC103865884, LOC103865889, LOC103865893, LOC103865894, LOC103865897, LOC103865899, LOC103865901, LOC103865902, LOC103865904,
LOC103865910, LOC103865913, LOC103865927, LOC103865946, LOC103865951, LOC103865956, LOC103865958, LOC103865961, LOC103865982, LOC103865983, LOC103865985, LOC103865986, LOC103865991, LOC103866006, LOC103866007, LOC103866014, LOC103866022, LOC103866025, LOC103866026, LOC103866027, LOC103866031, LOC103866050, LOC103866053, LOC103866082, LOC103866098,
LOC103866099, LOC103866101, LOC103866109, LOC103866114, LOC103866132, LOC103866133, LOC103866144, LOC103866146, LOC103866151, LOC103866159, LOC103866160, LOC103866161, LOC103866167, LOC103866174, LOC103866183, LOC103866198, LOC103866204, LOC103866208, LOC103866212, LOC103866221, LOC103866225, LOC103866233, LOC103866236, LOC103866238, LOC103866240,
LOC103866259, LOC103866261, LOC103866275, LOC103866282, LOC103866286, LOC103866287, LOC103866290, LOC103866313, LOC103866316, LOC103866320, LOC103866321, LOC103866322, LOC103866326, LOC103866327, LOC103866335, LOC103866343, LOC103866344, LOC103866348, LOC103866352, LOC103866357, LOC103866372, LOC103866388, LOC103866389, LOC103866391, LOC103866392,
LOC103866398, LOC103866401, LOC103866418, LOC103866419, LOC103866423, LOC103866433, LOC103866434, LOC103866444, LOC103866448, LOC103866451, LOC103866467, LOC103866469, LOC103866472, LOC103866481, LOC103866482, LOC103866483, LOC103866491, LOC103866493, LOC103866494, LOC103866510, LOC103866512, LOC103866526, LOC103866528, LOC103866533, LOC103866559,
LOC103866561, LOC103866568, LOC103866578, LOC103866582, LOC103866590, LOC103866592, LOC103866597, LOC103866599, LOC103866635, LOC103866636, LOC103866638, LOC103866642, LOC103866643, LOC103866648, LOC103866653, LOC103866656, LOC103866657, LOC103866659, LOC103866661, LOC103866676, LOC103866685, LOC103866691, LOC103866693, LOC103866696, LOC103866697,
LOC103866701, LOC103866703, LOC103866704, LOC103866705, LOC103866718, LOC103866722, LOC103866737, LOC103866773, LOC103866784, LOC103866787, LOC103866815, LOC103866824, LOC103866830, LOC103866832, LOC103866835, LOC103866839, LOC103866842, LOC103866850, LOC103866865, LOC103866874, LOC103866878, LOC103866879, LOC103866880, LOC103866883, LOC103866884,
LOC103866888, LOC103866890, LOC103866892, LOC103866912, LOC103866913, LOC103866915, LOC103866921, LOC103866928, LOC103866945, LOC103866958, LOC103866969, LOC103866974, LOC103866976, LOC103866981, LOC103867008, LOC103867017, LOC103867037, LOC103867076, LOC103867084, LOC103867087, LOC103867089, LOC103867103, LOC103867112, LOC103867117, LOC103867119,
LOC103867126, LOC103867141, LOC103867145, LOC103867146, LOC103867152, LOC103867153, LOC103867162, LOC103867163, LOC103867164, LOC103867183, LOC103867186, LOC103867187, LOC103867194, LOC103867195, LOC103867197, LOC103867203, LOC103867206, LOC103867207, LOC103867208, LOC103867224, LOC103867227, LOC103867228, LOC103867239, LOC103867248, LOC103867250,
LOC103867270, LOC103867276, LOC103867277, LOC103867278, LOC103867289, LOC103867322, LOC103867323, LOC103867334, LOC103867344, LOC103867347, LOC103867348, LOC103867351, LOC103867353, LOC103867354, LOC103867358, LOC103867372, LOC103867374, LOC103867375, LOC103867410, LOC103867412, LOC103867415, LOC103867430, LOC103867432, LOC103867437, LOC103867440,
LOC103867452, LOC103867464, LOC103867469, LOC103867470, LOC103867477, LOC103867479, LOC103867494, LOC103867500, LOC103867501, LOC103867506, LOC103867521, LOC103867522, LOC103867526, LOC103867528, LOC103867530, LOC103867541, LOC103867544, LOC103867550, LOC103867578, LOC103867580, LOC103867601, LOC103867604, LOC103867616, LOC103867623, LOC103867626,
LOC103867627, LOC103867629, LOC103867631, LOC103867632, LOC103867633, LOC103867634, LOC103867636, LOC103867638, LOC103867655, LOC103867667, LOC103867673, LOC103867674, LOC103867677, LOC103867680, LOC103867699, LOC103867711, LOC103867716, LOC103867720, LOC103867729, LOC103867735, LOC103867745, LOC103867747, LOC103867755, LOC103867758, LOC103867760,
LOC103867769, LOC103867775, LOC103867776, LOC103867794, LOC103867805, LOC103867812, LOC103867813, LOC103867829, LOC103867842, LOC103867852, LOC103867871, LOC103867889, LOC103867890, LOC103867893, LOC103867903, LOC103867906, LOC103867908, LOC103867910, LOC103867911, LOC103867913, LOC103867918, LOC103867932, LOC103867934, LOC103867941, LOC103867943,
LOC103867945, LOC103867947, LOC103867956, LOC103867957, LOC103867962, LOC103867967, LOC103867987, LOC103867988, LOC103867990, LOC103867994, LOC103868007, LOC103868028, LOC103868030, LOC103868031, LOC103868046, LOC103868047, LOC103868051, LOC103868057, LOC103868063, LOC103868065, LOC103868080, LOC103868095, LOC103868112, LOC103868118, LOC103868119,
LOC103868121, LOC103868122, LOC103868123, LOC103868124, LOC103868128, LOC103868148, LOC103868149, LOC103868156, LOC103868160, LOC103868174, LOC103868177, LOC103868185, LOC103868188, LOC103868189, LOC103868195, LOC103868199, LOC103868217, LOC103868219, LOC103868231, LOC103868233, LOC103868234, LOC103868238, LOC103868260, LOC103868280, LOC103868281,
LOC103868293, LOC103868295, LOC103868297, LOC103868302, LOC103868311, LOC103868317, LOC103868321, LOC103868327, LOC103868328, LOC103868346, LOC103868369, LOC103868386, LOC103868408, LOC103868439, LOC103868445, LOC103868446, LOC103868451, LOC103868454, LOC103868480, LOC103868498, LOC103868500, LOC103868519, LOC103868521, LOC103868524, LOC103868560,
LOC103868567, LOC103868578, LOC103868596, LOC103868607, LOC103868615, LOC103868620, LOC103868624, LOC103868630, LOC103868650, LOC103868653, LOC103868660, LOC103868662, LOC103868668, LOC103868680, LOC103868684, LOC103868698, LOC103868718, LOC103868719, LOC103868724, LOC103868744, LOC103868750, LOC103868754, LOC103868756, LOC103868758, LOC103868777,
LOC103868788, LOC103868820, LOC103868826, LOC103868830, LOC103868842, LOC103868854, LOC103868892, LOC103868895, LOC103868897, LOC103868907, LOC103868916, LOC103868934, LOC103868947, LOC103868965, LOC103868970, LOC103868973, LOC103868974, LOC103868976, LOC103868978, LOC103868986, LOC103869000, LOC103869003, LOC103869024, LOC103869025, LOC103869032,
LOC103869033, LOC103869036, LOC103869040, LOC103869051, LOC103869055, LOC103869073, LOC103869078, LOC103869087, LOC103869088, LOC103869089, LOC103869090, LOC103869091, LOC103869095, LOC103869100, LOC103869104, LOC103869106, LOC103869107, LOC103869113, LOC103869116, LOC103869131, LOC103869153, LOC103869158, LOC103869160, LOC103869172, LOC103869186,
LOC103869194, LOC103869195, LOC103869196, LOC103869197, LOC103869200, LOC103869201, LOC103869202, LOC103869204, LOC103869206, LOC103869207, LOC103869210, LOC103869211, LOC103869258, LOC103869272, LOC103869276, LOC103869279, LOC103869298, LOC103869313, LOC103869314, LOC103869316, LOC103869324, LOC103869328, LOC103869335, LOC103869341, LOC103869342,
LOC103869354, LOC103869365, LOC103869367, LOC103869372, LOC103869377, LOC103869378, LOC103869395, LOC103869396, LOC103869398, LOC103869405, LOC103869410, LOC103869416, LOC103869421, LOC103869422, LOC103869438, LOC103869448, LOC103869449, LOC103869459, LOC103869465, LOC103869467, LOC103869471, LOC103869475, LOC103869483, LOC103869503, LOC103869517,
LOC103869525, LOC103869528, LOC103869529, LOC103869538, LOC103869563, LOC103869566, LOC103869567, LOC103869570, LOC103869574, LOC103869580, LOC103869583, LOC103869584, LOC103869618, LOC103869624, LOC103869626, LOC103869651, LOC103869660, LOC103869664, LOC103869677, LOC103869683, LOC103869684, LOC103869687, LOC103869691, LOC103869694, LOC103869696,
LOC103869706, LOC103869707, LOC103869711, LOC103869716, LOC103869717, LOC103869720, LOC103869733, LOC103869739, LOC103869740, LOC103869753, LOC103869755, LOC103869762, LOC103869765, LOC103869766, LOC103869769, LOC103869788, LOC103869798, LOC103869801, LOC103869821, LOC103869828, LOC103869838, LOC103869848, LOC103869853, LOC103869866, LOC103869873,
LOC103869874, LOC103869875, LOC103869879, LOC103869881, LOC103869888, LOC103869891, LOC103869892, LOC103869897, LOC103869899, LOC103869902, LOC103869909, LOC103869911, LOC103869912, LOC103869917, LOC103869932, LOC103869942, LOC103869946, LOC103869952, LOC103869954, LOC103869956, LOC103869962, LOC103869972, LOC103869974, LOC103869975, LOC103869976,
LOC103869982, LOC103870021, LOC103870027, LOC103870029, LOC103870034, LOC103870037, LOC103870041, LOC103870043, LOC103870044, LOC103870046, LOC103870061, LOC103870074, LOC103870075, LOC103870081, LOC103870082, LOC103870088, LOC103870092, LOC103870099, LOC103870100, LOC103870113, LOC103870116, LOC103870122, LOC103870125, LOC103870128, LOC103870133,
LOC103870135, LOC103870136, LOC103870145, LOC103870162, LOC103870168, LOC103870171, LOC103870173, LOC103870174, LOC103870186, LOC103870189, LOC103870193, LOC103870215, LOC103870216, LOC103870218, LOC103870222, LOC103870224, LOC103870227, LOC103870230, LOC103870236, LOC103870245, LOC103870246, LOC103870256, LOC103870273, LOC103870280, LOC103870281,
LOC103870285, LOC103870295, LOC103870298, LOC103870315, LOC103870320, LOC103870330, LOC103870347, LOC103870352, LOC103870355, LOC103870371, LOC103870382, LOC103870384, LOC103870388, LOC103870400, LOC103870401, LOC103870410, LOC103870423, LOC103870430, LOC103870437, LOC103870455, LOC103870456, LOC103870458, LOC103870463, LOC103870466, LOC103870468,
LOC103870470, LOC103870480, LOC103870496, LOC103870504, LOC103870505, LOC103870514, LOC103870523, LOC103870536, LOC103870543, LOC103870546, LOC103870547, LOC103870559, LOC103870573, LOC103870574, LOC103870584, LOC103870585, LOC103870587, LOC103870589, LOC103870590, LOC103870594, LOC103870597, LOC103870620, LOC103870638, LOC103870639, LOC103870646,
LOC103870659, LOC103870670, LOC103870678, LOC103870683, LOC103870690, LOC103870691, LOC103870697, LOC103870710, LOC103870712, LOC103870713, LOC103870724, LOC103870731, LOC103870754, LOC103870756, LOC103870762, LOC103870770, LOC103870777, LOC103870788, LOC103870799, LOC103870800, LOC103870813, LOC103870822, LOC103870828, LOC103870836, LOC103870838,
LOC103870844, LOC103870846, LOC103870861, LOC103870862, LOC103870876, LOC103870878, LOC103870882, LOC103870888, LOC103870893, LOC103870894, LOC103870895, LOC103870899, LOC103870902, LOC103870903, LOC103870909, LOC103870922, LOC103870932, LOC103870940, LOC103870952, LOC103870955, LOC103870967, LOC103870968, LOC103870975, LOC103870984, LOC103870987,
LOC103870990, LOC103870994, LOC103871003, LOC103871025, LOC103871031, LOC103871038, LOC103871044, LOC103871062, LOC103871071, LOC103871074, LOC103871079, LOC103871099, LOC103871101, LOC103871108, LOC103871115, LOC103871120, LOC103871124, LOC103871128, LOC103871130, LOC103871141, LOC103871152, LOC103871179, LOC103871185, LOC103871191, LOC103871192,
LOC103871194, LOC103871214, LOC103871227, LOC103871230, LOC103871242, LOC103871246, LOC103871248, LOC103871253, LOC103871255, LOC103871274, LOC103871275, LOC103871290, LOC103871305, LOC103871307, LOC103871308, LOC103871315, LOC103871320, LOC103871325, LOC103871340, LOC103871344, LOC103871377, LOC103871381, LOC103871382, LOC103871387, LOC103871396,
LOC103871397, LOC103871402, LOC103871413, LOC103871424, LOC103871427, LOC103871429, LOC103871432, LOC103871439, LOC103871442, LOC103871459, LOC103871491, LOC103871514, LOC103871519, LOC103871523, LOC103871531, LOC103871537, LOC103871538, LOC103871540, LOC103871546, LOC103871580, LOC103871589, LOC103871591, LOC103871598, LOC103871608, LOC103871615,
LOC103871627, LOC103871631, LOC103871634, LOC103871638, LOC103871647, LOC103871648, LOC103871649, LOC103871672, LOC103871674, LOC103871679, LOC103871686, LOC103871693, LOC103871700, LOC103871704, LOC103871709, LOC103871716, LOC103871718, LOC103871729, LOC103871737, LOC103871738, LOC103871739, LOC103871742, LOC103871749, LOC103871758, LOC103871759,
LOC103871761, LOC103871775, LOC103871780, LOC103871784, LOC103871786, LOC103871787, LOC103871791, LOC103871801, LOC103871811, LOC103871814, LOC103871839, LOC103871841, LOC103871843, LOC103871848, LOC103871874, LOC103871875, LOC103871881, LOC103871883, LOC103871889, LOC103871891, LOC103871893, LOC103871897, LOC103871898, LOC103871920, LOC103871927,
LOC103871930, LOC103871940, LOC103871942, LOC103871945, LOC103871947, LOC103871951, LOC103871954, LOC103871965, LOC103871967, LOC103871969, LOC103871974, LOC103872003, LOC103872007, LOC103872014, LOC103872020, LOC103872021, LOC103872023, LOC103872026, LOC103872036, LOC103872037, LOC103872039, LOC103872054, LOC103872077, LOC103872083, LOC103872085,
LOC103872087, LOC103872093, LOC103872104, LOC103872114, LOC103872116, LOC103872119, LOC103872121, LOC103872123, LOC103872124, LOC103872139, LOC103872142, LOC103872150, LOC103872153, LOC103872158, LOC103872167, LOC103872169, LOC103872170, LOC103872173, LOC103872174, LOC103872182, LOC103872193, LOC103872207, LOC103872208, LOC103872214, LOC103872221,
LOC103872230, LOC103872251, LOC103872254, LOC103872256, LOC103872258, LOC103872267, LOC103872277, LOC103872287, LOC103872296, LOC103872317, LOC103872318, LOC103872320, LOC103872333, LOC103872338, LOC103872339, LOC103872352, LOC103872354, LOC103872358, LOC103872364, LOC103872366, LOC103872371, LOC103872377, LOC103872383, LOC103872407, LOC103872413,
LOC103872415, LOC103872428, LOC103872431, LOC103872438, LOC103872439, LOC103872456, LOC103872460, LOC103872463, LOC103872472, LOC103872473, LOC103872476, LOC103872477, LOC103872492, LOC103872496, LOC103872499, LOC103872510, LOC103872517, LOC103872519, LOC103872527, LOC103872532, LOC103872535, LOC103872537, LOC103872540, LOC103872541, LOC103872542,
LOC103872550, LOC103872552, LOC103872583, LOC103872584, LOC103872609, LOC103872610, LOC103872612, LOC103872613, LOC103872621, LOC103872644, LOC103872647, LOC103872651, LOC103872664, LOC103872670, LOC103872678, LOC103872679, LOC103872681, LOC103872682, LOC103872684, LOC103872688, LOC103872689, LOC103872697, LOC103872716, LOC103872719, LOC103872740,
LOC103872741, LOC103872763, LOC103872767, LOC103872782, LOC103872797, LOC103872798, LOC103872814, LOC103872829, LOC103872831, LOC103872835, LOC103872838, LOC103872859, LOC103872869, LOC103872876, LOC103872879, LOC103872891, LOC103872902, LOC103872904, LOC103872909, LOC103872913, LOC103872914, LOC103872917, LOC103872918, LOC103872919, LOC103872921,
LOC103872922, LOC103872923, LOC103872958, LOC103872976, LOC103872979, LOC103872988, LOC103872998, LOC103873007, LOC103873016, LOC103873018, LOC103873027, LOC103873030, LOC103873032, LOC103873041, LOC103873044, LOC103873061, LOC103873067, LOC103873074, LOC103873075, LOC103873076, LOC103873087, LOC103873091, LOC103873093, LOC103873110, LOC103873111,
LOC103873112, LOC103873115, LOC103873117, LOC103873124, LOC103873128, LOC103873130, LOC103873139, LOC103873141, LOC103873148, LOC103873152, LOC103873155, LOC103873157, LOC103873164, LOC103873174, LOC103873175, LOC103873178, LOC103873179, LOC103873183, LOC103873186, LOC103873215, LOC103873219, LOC103873223, LOC103873229, LOC103873236, LOC103873239,
LOC103873250, LOC103873253, LOC103873268, LOC103873272, LOC103873296, LOC103873298, LOC103873303, LOC103873311, LOC103873312, LOC103873318, LOC103873322, LOC103873325, LOC103873333, LOC103873341, LOC103873345, LOC103873357, LOC103873382, LOC103873395, LOC103873397, LOC103873401, LOC103873410, LOC103873424, LOC103873433, LOC103873434, LOC103873435,
LOC103873454, LOC103873470, LOC103873472, LOC103873480, LOC103873485, LOC103873490, LOC103873494, LOC103873517, LOC103873520, LOC103873527, LOC103873529, LOC103873539, LOC103873543, LOC103873560, LOC103873563, LOC103873564, LOC103873571, LOC103873582, LOC103873583, LOC103873585, LOC103873594, LOC103873596, LOC103873598, LOC103873602, LOC103873612,
LOC103873613, LOC103873620, LOC103873622, LOC103873624, LOC103873625, LOC103873628, LOC103873636, LOC103873637, LOC103873644, LOC103873645, LOC103873684, LOC103873686, LOC103873712, LOC103873732, LOC103873734, LOC103873736, LOC103873742, LOC103873762, LOC103873768, LOC103873770, LOC103873782, LOC103873783, LOC103873784, LOC103873812, LOC103873820,
LOC103873824, LOC103873827, LOC103873844, LOC103873845, LOC103873854, LOC103873865, LOC103873879, LOC103873880, LOC103873885, LOC103873889, LOC103873917, LOC103873918, LOC103873924, LOC103873932, LOC103873942, LOC103873947, LOC103873950, LOC103873953, LOC103873955, LOC103873957, LOC103873963, LOC103873971, LOC103873972, LOC103873975, LOC103873976,
LOC103873977, LOC103873978, LOC103873979, LOC103873980, LOC103873983, LOC103873988, LOC103873995, LOC103874004, LOC103874022, LOC103874026, LOC103874027, LOC103874035, LOC103874038, LOC103874050, LOC103874058, LOC103874068, LOC103874081, LOC103874083, LOC103874088, LOC103874089, LOC103874092, LOC103874093, LOC103874099, LOC103874100, LOC103874106,
LOC103874109, LOC103874110, LOC103874120, LOC103874127, LOC103874158, LOC103874162, LOC103874179, LOC103874180, LOC103874187, LOC103874198, LOC103874203, LOC103874205, LOC103874207, LOC103874211, LOC103874218, LOC103874223, LOC103874224, LOC103874234, LOC103874235, LOC103874245, LOC103874266, LOC103874273, LOC103874280, LOC103874281, LOC103874289,
LOC103874321, LOC103874323, LOC103874339, LOC103874357, LOC103874358, LOC103874368, LOC103874372, LOC103874374, LOC103874376, LOC103874384, LOC103874387, LOC103874388, LOC103874391, LOC103874400, LOC103874409, LOC103874412, LOC103874418, LOC103874422, LOC103874426, LOC103874429, LOC103874436, LOC103874453, LOC103874454, LOC103874458, LOC103874467,
LOC103874468, LOC103874478, LOC103874480, LOC103874481, LOC103874482, LOC103874488, LOC103874493, LOC103874497, LOC103874498, LOC103874500, LOC103874505, LOC103874507, LOC103874521, LOC103874551, LOC103874570, LOC103874578, LOC103874580, LOC103874581, LOC103874583, LOC103874587, LOC103874596, LOC103874599, LOC103874601, LOC103874616, LOC103874618,
LOC103874638, LOC103874651, LOC103874652, LOC103874657, LOC103874676, LOC103874680, LOC103874693, LOC103874695, LOC103874698, LOC103874702, LOC103874705, LOC103874714, LOC103874730, LOC103874734, LOC103874746, LOC103874752, LOC103874754, LOC103874762, LOC103874763, LOC103874776, LOC103874777, LOC103874781, LOC103874784, LOC103874790, LOC103874817,
LOC103874826, LOC103874827, LOC103874836, LOC103874842, LOC103874864, LOC103874866, LOC103874867, LOC103874869, LOC103874909, LOC103874923, LOC103874928, LOC103874931, LOC103874940, LOC103874941, LOC103874961, LOC103874969, LOC103874970, LOC103874985, LOC103874989, LOC103874999, LOC103875016, LOC103875018, LOC103875025, LOC103875050, LOC103875066,
LOC103875071, LOC103875078, LOC103875084, LOC103875091, LOC103875096, LOC103875102, LOC103875115, LOC103875117, LOC103875119, LOC103875125, LOC103875130, LOC103875146, LOC103875153, LOC103875154, LOC103875158, LOC103875159, LOC103875161, LOC103875167, LOC103875186, LOC103875187, LOC103875188, LOC103875206, LOC103875216, LOC103875220, LOC103875237,
LOC103875238, LOC103875241, LOC103875244, LOC103875246, LOC103875247, LOC103875262, LOC103875263, LOC103875266, LOC103875271, LOC103875279, LOC103875280, LOC103875282, LOC103875283, LOC103875292, LOC103875295, LOC103875298, LOC103875305, LOC103875310, LOC103875315, LOC103875316, LOC103875324, LOC103875325, LOC103875326, LOC103875332, LOC103875336,
LOC103875350, LOC103875363, LOC103875368, LOC103875394, LOC103875395, LOC103875400, LOC103875417, LOC103875434, LOC103875446, LOC103875448, LOC103875456, LOC103875458, LOC103875459, LOC103875460, MIR167B, MIR5723, MIR5726, TRNAA-AGC, TRNAA-UGC, TRNAC-GCA, TRNAD-GUC, TRNAE-CUC, TRNAE-UUC, TRNAF-GAA, TRNAG-CCC,
TRNAG-GCC, TRNAG-UCC, TRNAH-GUG, TRNAI-AAU, TRNAI-UAU, TRNAK-CUU, TRNAK-UUU, TRNAL-CAA, TRNAM-CAU, TRNAN-GUU, TRNAP-AGG, TRNAP-CGG, TRNAP-UGG, TRNAQ-CUG, TRNAQ-UUG, TRNAR-ACG, TRNAR-CCG, TRNAR-CCU, TRNAR-UCG, TRNAR-UCU, TRNAS-CGA, TRNAS-GCU, TRNAS-UGA, TRNASTOP-UCA, TRNAT-AGU,
TRNAT-CGU, TRNAT-GGU, TRNAT-UGU, TRNAV-AAC, TRNAV-CAC, TRNAV-UAC, TRNAW-CCA, TRNAY-GUA
